Monobactam biosynthesis - Actinosynnema pretiosum
KEGG pathway apre00261
Organism: Actinosynnema pretiosum (Prokaryotes > Bacteria > Actinomycetota > Actinosynnema)
Projected from a reference pathway through KEGG orthologs, so not all of it need apply to this organism.
Class: Metabolism > Biosynthesis of other secondary metabolites

Monobactams are beta-lactam antibiotics containing a monocyclic beta-lactam nucleus, which is structurally different from penicillin and cephalosporin core structures with another fused ring. This diagram shows biosynthesis of nocardicin A, a naturally occurring monobactam, via the pentapeptide formed by condensation of L-4-hydroxyphenylglycine (L-pHPG), L-arginine and L-serine. Other naturally occurring monobactams are also shown but the biosynthetic pathway is not yet fully characterized. Sulfazecin and other 3-aminomonobactamic acid derivatives are derived from serine or threonine, and tabtoxinine-beta-lactam is a phytotoxin. Aztreonam, a synthetic monobactam originally isolated as SQ 26,180 from Chromobacterium violaceum, is the first clinically used monobactam.

Reactions:
L-4-Hydroxyphenylglycine + L-Arginine + L-Serine => Nocardicin G. 5 ATP + 3 L-4-Hydroxyphenylglycine + L-Arginine + L-Serine + H2O <=> 5 AMP + 5 Diphosphate + Nocardicin G + L-4-Hydroxyphenylglycyl-L-arginine (R10880). Catalysed by MbtH protein: CNX65_24930, CNX65_22415, CNX65_18120, CNX65_18225, CNX65_18330.
L-Aspartate => 4-Phospho-L-aspartate. ATP + L-Aspartate <=> ADP + 4-Phospho-L-aspartate (R00480, EC 2.7.2.4). Catalysed by aspartate kinase: CNX65_01015.
Sulfate => Adenylyl sulfate. ATP + Sulfate <=> Diphosphate + Adenylyl sulfate (R00529, EC 2.7.7.4). Catalysed by sulfate adenylyltransferase subunit 1: CNX65_06165; sulfate adenylyltransferase subunit 2: CNX65_06170.
Pyruvate + L-Aspartate 4-semialdehyde => (2S,4S)-4-Hydroxy-2,3,4,5-tetrahydrodipicolinate. L-Aspartate 4-semialdehyde + Pyruvate <=> (2S,4S)-4-Hydroxy-2,3,4,5-tetrahydrodipicolinate + H2O (R10147, EC 4.3.3.7). Catalysed by 4-hydroxy-tetrahydrodipicolinate synthase: dapA (CNX65_28465).
(2S,4S)-4-Hydroxy-2,3,4,5-tetrahydrodipicolinate => 2,3,4,5-Tetrahydrodipicolinate. 2,3,4,5-Tetrahydrodipicolinate + NAD+ + H2O <=> (2S,4S)-4-Hydroxy-2,3,4,5-tetrahydrodipicolinate + NADH + H+ (R04198, EC 1.17.1.8). Catalysed by 4-hydroxy-tetrahydrodipicolinate reductase: CNX65_15905, CNX65_28555.
(2S,4S)-4-Hydroxy-2,3,4,5-tetrahydrodipicolinate => 2,3,4,5-Tetrahydrodipicolinate. 2,3,4,5-Tetrahydrodipicolinate + NADP+ + H2O <=> (2S,4S)-4-Hydroxy-2,3,4,5-tetrahydrodipicolinate + NADPH + H+ (R04199, EC 1.17.1.8). Catalysed by 4-hydroxy-tetrahydrodipicolinate reductase: CNX65_15905, CNX65_28555.
(S)-4-Hydroxymandelate => 4-Hydroxyphenylglyoxylate. (S)-4-Hydroxymandelate + Oxygen <=> 4-Hydroxyphenylglyoxylate + Hydrogen peroxide (R06633, EC 1.1.3.46). Catalysed by 4-hydroxymandelate oxidase: CNX65_20200.

Other genes on the map:
CNX65_01020: aspartate-semialdehyde dehydrogenase [K00133; EC 1.2.1.11]
CNX65_08060: aspartate-semialdehyde dehydrogenase [K00133; EC 1.2.1.11]
